L-tryptophan degradation via kynurenine pathway in Elysia chlorotica

Class: Amino-acid degradation. Proteins placed by automatic annotation (unreviewed entries).

Sub-pathway: L-kynurenine from L-tryptophan
Step 1 of 2: tryptophan 2,3-dioxygenase (EC 1.13.11.11). Genes: EGW08_014172 (A0A433T972)
  L-tryptophan + O2 = N-formyl-L-kynurenine [RHEA:24536]
